Organism: Salvator merianae. Proteins placed by automatic annotation (unreviewed entries).

Member: purine-nucleoside phosphorylase (EC 2.4.2.1). Genes: PNP (A0A8D0BIA1)
  guanosine + phosphate = alpha-D-ribose 1-phosphate + guanine [RHEA:13233]
  inosine + phosphate = alpha-D-ribose 1-phosphate + hypoxanthine [RHEA:27646]
  2'-deoxyinosine + phosphate = 2-deoxy-alpha-D-ribose 1-phosphate + hypoxanthine [RHEA:27750]
  2'-deoxyguanosine + phosphate = 2-deoxy-alpha-D-ribose 1-phosphate + guanine [RHEA:27738]
Member: purine-nucleoside phosphorylase (EC 2.4.2.1). Genes: ENSSMRG00000019512.1 (A0A8D0E2G9)
  inosine + phosphate = alpha-D-ribose 1-phosphate + hypoxanthine [RHEA:27646]
  guanosine + phosphate = alpha-D-ribose 1-phosphate + guanine [RHEA:13233]
  2'-deoxyguanosine + phosphate = 2-deoxy-alpha-D-ribose 1-phosphate + guanine [RHEA:27738]
  2'-deoxyinosine + phosphate = 2-deoxy-alpha-D-ribose 1-phosphate + hypoxanthine [RHEA:27750]

Pathway: purine nucleoside salvage (purine metabolism) in Salvator merianae.
